Cobalamin transport and metabolism - Micromonospora terminaliae
KEGG pathway mtem04980
Organism: Micromonospora terminaliae (Prokaryotes > Bacteria > Actinomycetota > Micromonospora)
Genes are placed on KEGG's reference pathway by orthology. The organism may not use every step.
Class: Organismal Systems > Digestive system

Interactions and regulation (reference wiring, genes placed by orthology):
Key: -> activation, -| inhibition, => induced expression, =| repressed expression, --- binding, -+- dissociation, ..> indirect effect, -/- lost interaction, ... state change.
GCE86_20240 [MMAB] -> Cob(II)alamin (binding/association)
Cobamide coenzyme --- meaB

Genes:
GCE86_20240: cob(I)yrinic acid a,c-diamide adenosyltransferase [K00798; EC 2.5.1.17]
meaB (GCE86_20105): methylmalonyl Co-A mutase-associated GTPase MeaB [K07588; EC 3.6.5.-]
metH (GCE86_06880): methionine synthase [K00548; EC 2.1.1.13]
